UDP-β-L-arabinose biosynthesis I (from UDP-α-D-xylose)

Organism: Oryza barthii
Source: ObarthiiCyc enzyme list, placed on PMN pathways by enzyme name (computationally predicted pathway/genome database)

Identifier: PWY-63
Synonyms: UDP-L-arabinose biosynthesis (de novo synthesis); UDP-L-arabinose biosynthesis I (from UDP-xylose)
Pathway class: UDP-sugar Biosynthesis
Part of: UDP-sugars interconversion
Linked pathways: UDP-α-D-xylose -> UDP-α-D-xylose biosynthesis
Evidence in the reference record: computational

Summary (from the reference record of this pathway):
General Information: L-Arabinose, the 4-epimer of D-xylose, is a monosaccharide found primarily in plants. It is mainly present in cell wall polymers such as pectic (rhamnogalacturonan I, rhamnogalacturonan II) and hemicellulosic (xylan, xyloglucan) components, as well as in the glycosyl-moieties of proteins such as arabinogalactan proteins and extensions [PMID 10517829, 10640355]. Although little is known of the incorporation of arabinose into these polymers or the contribution of the arabinosyl-substituents to the functions of the wall polymers, it has been demonstrated that arabinose-containing polymers are derived from UDP-L-arabinose, the activated sugar used by arabinosyltransferases. The formation of UDP-L-arabinose occurs via two routes: a) the de novo synthesis route (this pathway) involves the epimerisation of UDP-D-xylose by a UDP-D-xylose 4-epimerase, and b) a salvage pathway leading to the formation of UDP-L-arabinose from free arabinose (UDP-β-L-arabinose biosynthesis II (from β-L-arabinose)). Key Notes on the Enzymes: Few UDP-D-xylose 4-epimerases have been described in the literature although this enzymatic activity has been described for several plants [PMID 192218, 192219, 13821949, 5483919]. One has been purified from wheat germ extract. When the enzymatic activity of this enzyme was tested, the reversible conversion of UDP-L-arabinose (UDP-L-Ara) to UDP-D-xylose (UDP-D-Xyl) was achieved with an equilibrium constant of 1.25 [PMID 5483919]. More recently, the Arabidopsis thaliana MUR4 mutant was described which was shown to be affected in its ability to epimerize UDP-D-Xyl to UDP-L-Ara [PMID 10517829, 12566589]. Although the MUR4 protein was expressed in transgenic yeast cells and shown to possess UDP-D-xylose 4-epimerase activity, the corresponding enzyme has not yet been fully purified. Important Note: In cell wall the majority of arabinose is in a furanose, not pyranose, configuration.

Steps:
1. UDP-α-D-xylose <=> UDP-β-L-arabinopyranose (EC 5.1.3.5; UDP-ARABINOSE-4-EPIMERASE-RXN)
   enzyme: UDP-xylose 4-epimerase, encoded by OBART08G01870, OBART04G25880, OBART07G02440

Genes (3): OBART08G01870, OBART04G25880, OBART07G02440
